# Cellular respiration > tricarboxylic acid cycle > succinyl-CoA ligase heterodimer

Organism: Solanum tuberosum
Source: MapMan bin assignment (PLAZA 5.0)

Cellular respiration > tricarboxylic acid cycle > succinyl-CoA ligase heterodimer > subunit alpha (1):
- LOC102590419 (succinyl-CoA ligase [ADP-forming] subunit alpha-1, mitochondrial)

Cellular respiration > tricarboxylic acid cycle > succinyl-CoA ligase heterodimer > subunit beta (1):
LOC102577781

Identifier: 2.3.5
Parent bin: Cellular respiration > tricarboxylic acid cycle
Child terms with annotated genes: Cellular respiration > tricarboxylic acid cycle > succinyl-CoA ligase heterodimer > subunit alpha (1); Cellular respiration > tricarboxylic acid cycle > succinyl-CoA ligase heterodimer > subunit beta (1)
